Sucrose metabolism in Staphylococcus aureus subsp. aureus USA300

Class: Glycan biosynthesis. Proteins placed by automatic annotation (unreviewed entries).

Other members. Genes: scrB (SAUSA300_1994, A0A0H2XJW3)
